L-methionine biosynthesis via salvage pathway in Moesziomyces aphidis

Class: Amino-acid biosynthesis. Proteins placed by automatic annotation (unreviewed entries).

Sub-pathway: S-methyl-5-thio-alpha-D-ribose 1-phosphate from S-methyl-5'-thioadenosine (phosphorylase route)
Step 1 of 1: S-methyl-5'-thioadenosine phosphorylase (EC 2.4.2.28). Genes: PaG_02144 (W3VQU2)
  S-methyl-5'-thioadenosine + phosphate = 5-(methylsulfanyl)-alpha-D-ribose 1-phosphate + adenine [RHEA:11852]
